Alginate biosynthesis in Saccharomonospora piscinae

Class: Glycan biosynthesis. Proteins placed by automatic annotation (unreviewed entries).

Other members. Genes: B1813_14615 (A0A1V9A1D5)
